Organism: Eragrostis tef
Source: PlantRegMap
Method: promoter scan with the factor's binding motif, no further support

Genes with the motif in their promoter (293):
augustus_masked-scaffold10487-abinit-gene-0.1 augustus_masked-scaffold1065-abinit-gene-0.7 augustus_masked-scaffold15593-abinit-gene-0.0 augustus_masked-scaffold15594-abinit-gene-0.0 augustus_masked-scaffold190-abinit-gene-0.10 augustus_masked-scaffold2046-abinit-gene-0.3 augustus_masked-scaffold241-abinit-gene-0.6 augustus_masked-scaffold2901-abinit-gene-0.7 augustus_masked-scaffold2964-abinit-gene-1.1 augustus_masked-scaffold3105-abinit-gene-0.3 augustus_masked-scaffold3324-abinit-gene-0.1 augustus_masked-scaffold4288-abinit-gene-1.5 augustus_masked-scaffold4509-abinit-gene-0.5 augustus_masked-scaffold5388-abinit-gene-0.12 augustus_masked-scaffold6577-abinit-gene-0.1 augustus_masked-scaffold6774-abinit-gene-1.0 augustus_masked-scaffold8800-abinit-gene-0.2 augustus_masked-scaffold925-abinit-gene-1.3 maker-scaffold10085-augustus-gene-1.11 maker-scaffold1016-snap-gene-0.23 maker-scaffold1022-augustus-gene-1.36 maker-scaffold1023-snap-gene-0.44 maker-scaffold1027-augustus-gene-1.35 maker-scaffold1029-augustus-gene-0.23 maker-scaffold1052-augustus-gene-1.50
maker-scaffold10575-augustus-gene-0.6 maker-scaffold10611-augustus-gene-0.30 maker-scaffold1083-snap-gene-1.47 maker-scaffold11261-augustus-gene-0.17 maker-scaffold11335-snap-gene-0.14 maker-scaffold11489-augustus-gene-0.10 maker-scaffold115-snap-gene-0.32 maker-scaffold1214-augustus-gene-1.20 maker-scaffold1257-augustus-gene-0.42 maker-scaffold126-snap-gene-0.30 maker-scaffold12706-augustus-gene-0.44 maker-scaffold1271-augustus-gene-0.22 maker-scaffold1281-augustus-gene-2.32 maker-scaffold12999-augustus-gene-0.19 maker-scaffold1302-augustus-gene-1.38 maker-scaffold1355-snap-gene-0.43 maker-scaffold1361-snap-gene-0.39 maker-scaffold1366-augustus-gene-0.26 maker-scaffold1391-snap-gene-0.35 maker-scaffold1433-snap-gene-2.45 maker-scaffold1476-augustus-gene-2.13 maker-scaffold1483-snap-gene-1.38 maker-scaffold1491-snap-gene-0.36 maker-scaffold1515-snap-gene-1.22 maker-scaffold159-augustus-gene-1.43
maker-scaffold1596-snap-gene-0.39 maker-scaffold1636-augustus-gene-2.33 maker-scaffold1677-snap-gene-0.18 maker-scaffold1707-snap-gene-0.12 maker-scaffold1728-augustus-gene-0.39 maker-scaffold1733-augustus-gene-0.24 maker-scaffold1740-snap-gene-0.41 maker-scaffold1795-augustus-gene-1.36 maker-scaffold1825-snap-gene-0.30 maker-scaffold1882-snap-gene-0.47 maker-scaffold190-snap-gene-2.38 maker-scaffold1909-augustus-gene-0.22 maker-scaffold1919-snap-gene-1.24 maker-scaffold1934-snap-gene-0.56 maker-scaffold1934-snap-gene-1.63 maker-scaffold20-augustus-gene-2.32 maker-scaffold2003-augustus-gene-2.35 maker-scaffold2021-augustus-gene-0.23 maker-scaffold20285-snap-gene-0.1 maker-scaffold2071-augustus-gene-1.42 maker-scaffold2097-augustus-gene-0.20 maker-scaffold21-augustus-gene-4.44 maker-scaffold2118-augustus-gene-1.28 maker-scaffold2130-augustus-gene-2.26 maker-scaffold21638-snap-gene-0.5
maker-scaffold2205-augustus-gene-2.10 maker-scaffold2205-snap-gene-0.44 maker-scaffold2205-snap-gene-1.46 maker-scaffold2227-snap-gene-0.47 maker-scaffold2372-snap-gene-3.57 maker-scaffold2380-augustus-gene-0.36 maker-scaffold252-snap-gene-0.36 maker-scaffold2558-snap-gene-0.23 maker-scaffold2560-snap-gene-0.7 maker-scaffold2600-snap-gene-2.39 maker-scaffold2628-augustus-gene-0.39 maker-scaffold2670-augustus-gene-0.21 maker-scaffold2694-augustus-gene-0.27 maker-scaffold2703-augustus-gene-0.29 maker-scaffold2739-augustus-gene-0.29 maker-scaffold2778-snap-gene-0.37 maker-scaffold2814-snap-gene-1.36 maker-scaffold2840-snap-gene-1.49 maker-scaffold2840-snap-gene-1.50 maker-scaffold2865-augustus-gene-1.39 maker-scaffold2894-augustus-gene-1.33 maker-scaffold29-snap-gene-0.35 maker-scaffold2906-snap-gene-0.44 maker-scaffold2913-augustus-gene-5.14 maker-scaffold2913-snap-gene-0.33
maker-scaffold2922-augustus-gene-0.42 maker-scaffold2958-snap-gene-2.41 maker-scaffold2981-snap-gene-1.37 maker-scaffold3047-augustus-gene-0.38 maker-scaffold306-augustus-gene-1.45 maker-scaffold3078-snap-gene-3.53 maker-scaffold3097-snap-gene-0.28 maker-scaffold3102-augustus-gene-1.30 maker-scaffold3102-augustus-gene-1.34 maker-scaffold3116-snap-gene-1.53 maker-scaffold3140-augustus-gene-1.54 maker-scaffold315-augustus-gene-0.27 maker-scaffold315-snap-gene-0.36 maker-scaffold3152-snap-gene-0.27 maker-scaffold3173-augustus-gene-0.37 maker-scaffold3174-snap-gene-0.45 maker-scaffold3211-augustus-gene-0.27 maker-scaffold3213-snap-gene-1.55 maker-scaffold3215-augustus-gene-0.31 maker-scaffold322-snap-gene-0.32 maker-scaffold3270-snap-gene-0.51 maker-scaffold3285-snap-gene-0.37 maker-scaffold3306-augustus-gene-1.41 maker-scaffold3312-snap-gene-1.34 maker-scaffold3324-augustus-gene-0.14
maker-scaffold3389-augustus-gene-1.25 maker-scaffold3392-snap-gene-0.62 maker-scaffold3430-snap-gene-1.64 maker-scaffold354-augustus-gene-1.12 maker-scaffold3548-snap-gene-0.56 maker-scaffold3560-augustus-gene-0.41 maker-scaffold3641-snap-gene-0.25 maker-scaffold3662-snap-gene-0.14 maker-scaffold3685-augustus-gene-0.29 maker-scaffold3685-augustus-gene-0.32 maker-scaffold3701-augustus-gene-0.35 maker-scaffold371-augustus-gene-1.41 maker-scaffold3748-augustus-gene-0.6 maker-scaffold3761-augustus-gene-0.38 maker-scaffold3839-snap-gene-1.43 maker-scaffold3847-snap-gene-0.15 maker-scaffold3851-snap-gene-3.43 maker-scaffold390-snap-gene-1.34 maker-scaffold3953-augustus-gene-0.32 maker-scaffold4056-snap-gene-0.19 maker-scaffold4103-augustus-gene-2.38 maker-scaffold4121-snap-gene-0.31 maker-scaffold4155-augustus-gene-0.8 maker-scaffold4159-augustus-gene-1.21 maker-scaffold419-snap-gene-0.35
maker-scaffold4194-snap-gene-2.38 maker-scaffold4216-augustus-gene-1.36 maker-scaffold4217-snap-gene-0.9 maker-scaffold4222-snap-gene-1.16 maker-scaffold430-snap-gene-0.46 maker-scaffold4305-augustus-gene-0.31 maker-scaffold4349-augustus-gene-1.37 maker-scaffold435-snap-gene-0.33 maker-scaffold4420-snap-gene-0.27 maker-scaffold4460-augustus-gene-0.13 maker-scaffold4495-snap-gene-0.28 maker-scaffold4500-augustus-gene-0.34 maker-scaffold4555-augustus-gene-0.27 maker-scaffold4573-snap-gene-1.17 maker-scaffold4608-snap-gene-1.48 maker-scaffold461-snap-gene-1.40 maker-scaffold4627-snap-gene-1.49 maker-scaffold4675-augustus-gene-1.18 maker-scaffold4739-snap-gene-0.33 maker-scaffold4795-snap-gene-0.39 maker-scaffold4855-augustus-gene-0.7 maker-scaffold4928-augustus-gene-0.29 maker-scaffold4977-augustus-gene-1.25 maker-scaffold498-augustus-gene-0.30 maker-scaffold500-snap-gene-0.48
maker-scaffold5002-augustus-gene-0.42 maker-scaffold5002-augustus-gene-1.34 maker-scaffold5029-snap-gene-0.26 maker-scaffold5056-snap-gene-0.21 maker-scaffold521-snap-gene-1.33 maker-scaffold53-augustus-gene-0.24 maker-scaffold532-augustus-gene-0.18 maker-scaffold5369-snap-gene-0.39 maker-scaffold5380-snap-gene-1.53 maker-scaffold5421-augustus-gene-0.41 maker-scaffold5458-snap-gene-0.37 maker-scaffold546-snap-gene-0.42 maker-scaffold5524-snap-gene-1.71 maker-scaffold553-augustus-gene-0.20 maker-scaffold5558-augustus-gene-0.19 maker-scaffold5567-snap-gene-1.54 maker-scaffold565-augustus-gene-0.31 maker-scaffold5668-augustus-gene-0.30 maker-scaffold5792-snap-gene-0.40 maker-scaffold5841-augustus-gene-1.42 maker-scaffold5841-augustus-gene-1.46 maker-scaffold5841-augustus-gene-1.47 maker-scaffold5841-augustus-gene-1.52 maker-scaffold585-snap-gene-1.59 maker-scaffold5854-augustus-gene-0.38
maker-scaffold588-augustus-gene-0.32 maker-scaffold591-snap-gene-1.35 maker-scaffold5960-snap-gene-0.40 maker-scaffold598-augustus-gene-0.35 maker-scaffold602-snap-gene-0.45 maker-scaffold6155-augustus-gene-0.23 maker-scaffold6209-snap-gene-0.5 maker-scaffold6238-augustus-gene-1.14 maker-scaffold624-augustus-gene-1.29 maker-scaffold6260-snap-gene-0.11 maker-scaffold6407-snap-gene-0.35 maker-scaffold6409-augustus-gene-0.33 maker-scaffold653-augustus-gene-0.30 maker-scaffold6735-snap-gene-0.20 maker-scaffold6774-augustus-gene-0.30 maker-scaffold6816-snap-gene-0.32 maker-scaffold6817-snap-gene-0.20 maker-scaffold7000-snap-gene-0.21 maker-scaffold7057-augustus-gene-0.29 maker-scaffold7065-augustus-gene-0.11 maker-scaffold709-augustus-gene-0.29 maker-scaffold7233-snap-gene-0.6 maker-scaffold7338-augustus-gene-0.28 maker-scaffold7357-snap-gene-0.23 maker-scaffold738-snap-gene-1.49
maker-scaffold7401-augustus-gene-1.27 maker-scaffold7411-augustus-gene-0.23 maker-scaffold747-snap-gene-0.39 maker-scaffold7492-augustus-gene-0.35 maker-scaffold762-augustus-gene-2.35 maker-scaffold7713-augustus-gene-0.22 maker-scaffold781-augustus-gene-3.34 maker-scaffold7841-augustus-gene-0.12 maker-scaffold786-augustus-gene-0.31 maker-scaffold8048-augustus-gene-0.31 maker-scaffold8051-snap-gene-0.17 maker-scaffold8096-augustus-gene-0.37 maker-scaffold8228-augustus-gene-0.33 maker-scaffold8249-snap-gene-0.23 maker-scaffold84-augustus-gene-0.36 maker-scaffold84-snap-gene-0.54 maker-scaffold850-augustus-gene-2.7 maker-scaffold8520-snap-gene-0.30 maker-scaffold8604-augustus-gene-0.12 maker-scaffold867-snap-gene-0.44 maker-scaffold868-snap-gene-0.35 maker-scaffold879-augustus-gene-1.38 maker-scaffold8839-augustus-gene-0.25 maker-scaffold9013-augustus-gene-0.25 maker-scaffold9044-augustus-gene-0.22
maker-scaffold9094-augustus-gene-0.7 maker-scaffold9128-snap-gene-0.20 maker-scaffold9162-augustus-gene-0.51 maker-scaffold917-snap-gene-0.37 maker-scaffold9300-snap-gene-0.17 maker-scaffold933-snap-gene-1.36 maker-scaffold937-augustus-gene-0.44 maker-scaffold937-snap-gene-0.51 maker-scaffold941-snap-gene-1.37 maker-scaffold9560-augustus-gene-0.30 maker-scaffold9720-augustus-gene-0.10 maker-scaffold9725-augustus-gene-0.25 maker-scaffold984-snap-gene-1.45 maker-scaffold988-snap-gene-0.43 maker-scaffold99-snap-gene-0.43 maker-scaffold9947-augustus-gene-0.24 maker-scaffold9966-augustus-gene-0.31 snap_masked-scaffold10043-abinit-gene-0.4 snap_masked-scaffold10161-abinit-gene-0.17 snap_masked-scaffold1052-abinit-gene-1.23 snap_masked-scaffold1067-abinit-gene-1.15 snap_masked-scaffold1068-abinit-gene-1.18 snap_masked-scaffold118-abinit-gene-1.33 snap_masked-scaffold12170-abinit-gene-0.11 snap_masked-scaffold1697-abinit-gene-1.21
snap_masked-scaffold2055-abinit-gene-0.30 snap_masked-scaffold23-abinit-gene-1.21 snap_masked-scaffold2336-abinit-gene-0.10 snap_masked-scaffold2616-abinit-gene-2.25 snap_masked-scaffold3046-abinit-gene-0.1 snap_masked-scaffold364-abinit-gene-0.11 snap_masked-scaffold3668-abinit-gene-1.39 snap_masked-scaffold3682-abinit-gene-1.16 snap_masked-scaffold3907-abinit-gene-0.22 snap_masked-scaffold5020-abinit-gene-1.26 snap_masked-scaffold5060-abinit-gene-0.26 snap_masked-scaffold5193-abinit-gene-0.36 snap_masked-scaffold5373-abinit-gene-1.23 snap_masked-scaffold5486-abinit-gene-2.34 snap_masked-scaffold6008-abinit-gene-0.8 snap_masked-scaffold7631-abinit-gene-1.26 snap_masked-scaffold805-abinit-gene-0.27 snap_masked-scaffold9128-abinit-gene-0.7

Regulon: maker-scaffold643-augustus-gene-2.35 targets
